Sulfur metabolism - Pseudomonas poae
KEGG pathway ppz00920
Organism: Pseudomonas poae (Prokaryotes > Bacteria > other Gammaproteobacteria > Pseudomonas)
The steps and any description are KEGG's general ones. This genome's genes are matched to them by orthology.
Class: Metabolism > Energy metabolism

[Assimilatory sulfate reduction, sulfate => H2S (module M00176, complete in this genome)]
1. Sulfate <=> Adenylyl sulfate. ATP + Sulfate <=> Diphosphate + Adenylyl sulfate (R00529, EC 2.7.7.4). Catalysed by bifunctional enzyme CysN/CysC: H045_00630; sulfate adenylyltransferase subunit 2: H045_00625.
2. Adenylyl sulfate => 3'-Phosphoadenylyl sulfate. ATP + Adenylyl sulfate <=> ADP + 3'-Phosphoadenylyl sulfate (R00509, EC 2.7.1.25). Catalysed by bifunctional enzyme CysN/CysC: H045_00630.
3. 3'-Phosphoadenylyl sulfate => Sulfite. Thioredoxin + 3'-Phosphoadenylyl sulfate <=> Thioredoxin disulfide + Sulfite + Adenosine 3',5'-bisphosphate (R02021, EC 1.8.4.8). Catalysed by phosphoadenosine phosphosulfate reductase: H045_14095.
4. Sulfite <=> Hydrogen sulfide. Hydrogen sulfide + 3 NADP+ + 3 H2O <=> Sulfite + 3 NADPH + 3 H+ (R00858, EC 1.8.1.2). Catalysed by sulfite reductase (NADPH) flavoprotein alpha-component: H045_00855; sulfite reductase (NADPH) hemoprotein beta-component: H045_06960.

[Cysteine biosynthesis, serine => cysteine (module M00021, complete in this genome)]
1. L-Serine => O-Acetyl-L-serine. L-Serine + Acetyl-CoA <=> O-Acetyl-L-serine + CoA (R00586, EC 2.3.1.30). Catalysed by serine O-acetyltransferase: H045_14025, H045_16220, H045_22155.
2. O-Acetyl-L-serine + Hydrogen sulfide => L-Cysteine. O-Acetyl-L-serine + Hydrogen sulfide <=> L-Cysteine + Acetate (R00897, EC 2.5.1.47). Catalysed by cysteine synthase: H045_02025, H045_04215, H045_14020.

[Further reactions]
* 3-(Methylthio)propanoyl-CoA => 3-(Methylthio)acryloyl-CoA. 3-(Methylthio)propanoyl-CoA + Acceptor <=> 3-(Methylthio)acryloyl-CoA + Reduced acceptor (R11130, EC 1.3.99.41). Catalysed by 3-(methylsulfanyl)propanoyl-CoA dehydrogenase: H045_18405, H045_18410, H045_18420.
* 3'-Phosphoadenylyl sulfate => Adenylyl sulfate. 3'-Phosphoadenylyl sulfate + H2O <=> Adenylyl sulfate + Orthophosphate (R00508, EC 3.1.3.7). Catalysed by 3'(2'), 5'-bisphosphate nucleotidase: H045_22285.
* O-Succinyl-L-homoserine + Hydrogen sulfide => Succinate + L-Homocysteine. O-Succinyl-L-homoserine + Hydrogen sulfide <=> L-Homocysteine + Succinate (R01288, EC 2.5.1.-). Catalysed by O-succinylhomoserine sulfhydrylase: H045_12145.
* Hydrogen sulfide => Polysulfide. n Hydrogen sulfide + n Quinone <=> Polysulfide + n Hydroquinone (R10152, EC 1.8.5.4). Catalysed by sulfide:quinone oxidoreductase: H045_11860.
* Thiosulfate => Sulfite. Thiosulfate + Cyanide ion <=> Sulfite + Thiocyanate (R01931, EC 2.8.1.1). Catalysed by thiosulfate/3-mercaptopyruvate sulfurtransferase: H045_19350, H045_23380; thiosulfate sulfurtransferase: glpE (H045_18290).
* L-Homoserine => O-Succinyl-L-homoserine. Succinyl-CoA + L-Homoserine <=> CoA + O-Succinyl-L-homoserine (R01777, EC 2.3.1.46). Catalysed by homoserine O-acetyltransferase/O-succinyltransferase: metX (H045_02030), metX (H045_19255).
* Alkanesulfonate => Sulfite. Alkanesulfonate + Reduced FMN + Oxygen <=> Aldehyde + FMN + Sulfite + H2O (R07210, EC 1.14.14.5). Catalysed by FMN reductase: H045_19675; alkanesulfonate monooxygenase: H045_19665.
* Dimethyl sulfone => Methanesulfonic acid. Dimethyl sulfone + 2 Reduced FMN + 2 Oxygen <=> Methanesulfonic acid + Formaldehyde + 2 FMN + 2 H2O (R10203, EC 1.14.14.35). Catalysed by dimethylsulfone monooxygenase: H045_10070.
* Methanesulfonic acid => Sulfite. Methanesulfonic acid + Reduced FMN + Oxygen <=> FMN + Sulfite + H2O + Formaldehyde (R10206, EC 1.14.14.34, 1.14.14.5). Catalysed by FMN reductase: H045_19675; alkanesulfonate monooxygenase: H045_19665.

[Other genes on the map]
* H045_05215: sulfate ABC transporter substrate-binding protein [K02048]
* H045_21990: sulfate ABC transporter sulfate-binding protein [K23163]
* H045_21995: sulfate ABC transporter permease [K02046]
* H045_22000: sulfate ABC transporter permease [K02047]
* H045_22005: sulfate/thiosulfate ABC transporter ATP-binding protein [K02045; EC 7.3.2.3]
* H045_10510: ABC transporter substrate-binding protein [K15553]
* H045_15060: alkanesulfonate ABC transporter, periplasmic substrate-binding protein [K15553]
* H045_19670: putative aliphatic sulfonatesABC transporter substrate-binding protein [K15553]
* H045_19660: aliphatic sulfonates ABC transporter permease [K15554]
* H045_21665: putative ABC transporter permease [K15554]
* ssuB (H045_19655): aliphatic sulfonates transport ATP-binding subunit [K15555; EC 7.6.2.14]
* H045_21660: putative ABC transporter ATP-binding protein [K15555; EC 7.6.2.14]

[Modules complete in this genome]
* Cysteine biosynthesis, serine => cysteine (M00021)
* Assimilatory sulfate reduction, sulfate => H2S (M00176)
